AGORA2 Desulfovibrio desulfuricans subsp desulfuricans DSM 642: genome-scale metabolic model of Desulfovibrio desulfuricans subsp desulfuricans DSM 642 (version 2.01)
AGORA2 reconstructs the metabolism of human-associated microbes: drafts from KBase/ModelSEED refined with the DEMETER pipeline (Heinken et al. 2023, PMID 36658342).

The model has 1374 reactions, 1257 metabolites and 592 genes. Metabolites by compartment: cytosol 1013, extracellular space 122, periplasm 122.

Subsystems (reactions, genes):
- Transport, periplasmatic: 252, 0
- Glycerophospholipid metabolism: 181, 22
- Exchange/demand reaction: 135, 103
- Fatty acid synthesis: 120, 19
- Nucleotide interconversion: 50, 27
- Cell wall biosynthesis: 35, 23
- Vitamin B12 metabolism: 32, 20
- Lipopolysaccharide biosynthesis: 29, 6
- Arginine and proline metabolism: 25, 30
- Reactions with no subsystem: 25, 13
- Glycolysis/gluconeogenesis: 24, 30
- Folate metabolism: 24, 14
- Valine, leucine, and isoleucine metabolism: 21, 14
- Ubiquinone and other terpenoid-quinone biosynthesis: 21, 5
- Glycine, serine, alanine, and threonine metabolism: 19, 26
- Peptide metabolism: 18, 3
- Methionine and cysteine metabolism: 17, 15
- NAD metabolism: 16, 10
- Citric acid cycle: 13, 19
- Histidine metabolism: 13, 12
- Pyrimidine catabolism: 13, 8
- Terpenoid backbone biosynthesis: 13, 6
- Glyoxylate and dicarboxylate metabolism: 13, 17
- Purine catabolism: 12, 7
- Pentose phosphate pathway: 12, 10
- Phenylalanine metabolism: 12, 12
- CoA synthesis: 11, 11
- Pyruvate metabolism: 11, 18
- Aminosugar metabolism: 11, 12
- Purine synthesis: 11, 12
- Vitamin B2 metabolism: 11, 8
- Alanine and aspartate metabolism: 10, 15
- Pyrimidine synthesis: 10, 16
- Fructose and mannose metabolism: 10, 8
- Lysine metabolism: 9, 10
- Propanoate metabolism: 8, 15
- Thiamine metabolism: 8, 11
- Tryptophan metabolism: 8, 8
- Urea cycle: 7, 8
- Heme synthesis: 7, 4
- Glutathione metabolism: 6, 8
- Sulfur metabolism: 6, 8
- Glutamate metabolism: 6, 11
- Tyrosine metabolism: 5, 11
- Vitamin B6 metabolism: 5, 6
- Butanoate metabolism: 5, 8
- Biotin metabolism: 5, 6
- Unassigned: 5, 3
- Aminobenzoate degradation: 4, 2
- Pentose and glucuronate interconversions: 4, 5
- Beta-alanine metabolism: 3, 3
- Others: 3, 2
- Nucleotide salvage pathway: 3, 3
- Inositol phosphate metabolism: 3, 1
- Ascorbate and aldarate metabolism: 2, 2
- Benzoate degradation: 2, 2
- Fatty acid oxidation: 2, 10
- Cholesterol metabolism: 2, 1
- Starch and sucrose metabolism: 2, 2
- Nucleotide sugar metabolism: 2, 2
- Galactose metabolism: 2, 5
- tRNA Charging: 2, 2
- Selenoamino acid metabolism: 2, 3
- ROS detoxification: 2, 4
- Methane metabolism: 1, 4
- N-glycan degradation: 1, 0
- Tetrahydrobiopterin metabolism: 1, 2
- Miscellaneous: 1, 1
- Drug metabolism: 1, 0
- Squalene and cholesterol synthesis: 1, 2
- N-glycan metabolism: 1, 0
- Biosynthesis of siderophore group nonribosomal peptides: 1, 1
- Nitrogen metabolism: 1, 3
- Oxidative phosphorylation: 1, 1
- Vitamin A metabolism: 1, 2
- Lipoate metabolism: 1, 1
- Carbon fixation in photosynthetic organisms: 1, 2
- Bile acid synthesis: 1, 2

Biomass reaction biomass414: 0.0030965 10-Formyltetrahydrofolate + 0.0030965 2-Demethylmenaquinone 8 + 0.0030965 5-Methyltetrahydrofolate + 0.0030965 acyl carrier protein + 0.025011 Peptidoglycan polymer (n subunits) + 0.0030965 Adenosylcobalamin + 0.42793 L-alanine + 0.0030965 S-Adenosyl-L-methionine + 0.2467 L-arginine + 0.20083 L-asparagine + 0.20083 L-aspartate + 40.1102 ATP + 0.0030965 calcium(2+) + 0.0030965 Chloride + 0.010648 cardiolipin (tetraoctadecanoyl, n-C18:0) + 0.010648 cardiolipin (14-methyl-hexadecanoyl, anteiso-C17) + 0.010648 cardiolipin (15-methyl-hexadecanoyl, iso-C17) + 0.0030965 Coenzyme A + 0.0030965 Co2+ + 0.025011 core oligosaccharide lipid A + 0.084104 CTP + 0.0030965 Cu2+ + 0.076146 L-cysteine + 0.01366 dATP + 0.018379 dCTP + 0.018379 dGTP + DNA replication + 0.02504 dTDP-L-rhamnose + 0.01366 dTTP + 0.0030965 Flavin adenine dinucleotide oxidized + 0.0030965 Fe2+ + 0.0030965 Fe3+ + 0.21909 L-glutamine + 0.21909 L-glutamate + 0.50987 Glycine + 0.0030965 Reduced glutathione + 0.13541 GTP + 35.5403 Water + 0.079264 L-histidine + 0.2418 L-isoleucine + 0.0030965 potassium + 0.02504 KDO(2)-lipid IV(A) with laurate + 0.37539 L-leucine + 0.28544 L-lysine + 0.1278 L-methionine + 0.0030965 magnesium + 0.0030965 Mn2+ + 0.0030965 Menaquinone 8 + 0.0030965 Nicotinamide adenine dinucleotide + 0.0030965 Nicotinamide adenine dinucleotide phosphate + 0.010648 phosphatidylethanolamine (dioctadecanoyl, n-C18:0) + 0.010648 Phosphatidylethanolamine (14-methyl-hexadecanoyl, anteiso-C17) + 0.010648 Phosphatidylethanolamine (15-methyl-hexadecanoyl, iso-C17) + 0.010648 Phosphatidylglycerol (dioctadecanoyl, n-C18:0) + 0.010648 Phosphatidylglycerol (14-methyl-hexadecanoyl, anteiso-C17) + 0.010648 Phosphatidylglycerol (15-methyl-hexadecanoyl, iso-C17) + 0.15452 L-phenylalanine + 0.0030965 Protoheme + 0.18435 L-proline + Protein biosynthesis + 0.0030965 Putrescine + 0.0030965 Pyridoxal 5-phosphate + 0.0030965 Ubiquinone-8 + 0.0030965 Riboflavin + RNA transcription + 0.17946 L-serine + 0.0030965 Siroheme + 0.0030965 sulfate + 0.0030965 Spermidine + 0.0030965 5,6,7,8-Tetrahydrofolate + 0.0030965 Thiamine diphosphate + 0.21107 L-threonine + 0.047202 L-tryptophan + 0.12068 L-tyrosine + 0.025011 Undecaprenyl diphosphate + 0.090832 UTP + 0.35223 L-valine + 0.0030965 Zinc => 0.025011 Peptidoglycan polymer (n-1 subunits) + 40 ADP + 0.0030965 apoprotein + Produced biomass + 0.0030965 Cobinamide + 0.0030965 5,6-Dimethylbenzimidazole + 40 proton + 39.9969 hydrogenphosphate + 0.4846 Diphosphate